MapMan bin: RNA processing > pre-mRNA splicing > U6-associated LSm accessory ribonucleoprotein complex > component LSm4
Species: Dioscorea dumetorum
Database: MapMan bin assignment (PLAZA 5.0)
Identifier: 16.2.3.4
Parent bin: RNA processing > pre-mRNA splicing > U6-associated LSm accessory ribonucleoprotein complex

Genes assigned to this bin (2):
- DDU043G0031
- DDU524G0171
